EMBL GEMs Terracidiphilus gabretensis S55: Aromatic Compounds Degradation, B Ketoadipate pathway
Organism: Terracidiphilus gabretensis S55
6 reactions and 2 genes.
The model file names no subsystems; reactions are grouped by the subsystem or pathway that their identifiers have in BiGG, VMH, KEGG or MetaCyc, so a group may be only a fragment of its pathway.

reaction | equation | compartment | EC | gene rule | PMID
Dehydroshikimate dehydratase | 3-Dehydroshikimate → H2O + 3,4-Dihydroxybenzoate | cytosol | 4.2.1.118 | - | -
Protocatechuate 3 4 dioxygenase | O2 + 3,4-Dihydroxybenzoate → 2 H+ + Cis,cis-Butadiene-1,2,4-tricarboxylate | cytosol | 1.13.11.3 | - | -
MUCCY kt | H+ + Cis,cis-Butadiene-1,2,4-tricarboxylate → 4-Carboxymuconolactone | cytosol | 5.5.1.2 | - | -
4CMLCL kt | H+ + 4-Carboxymuconolactone → CO2 + 5-Oxo-4,5-dihydrofuran-2-acetate | cytosol | 4.1.1.44 | WP_082661912.1 | -
3-oxoadipate enol-lactone hydrolase | H2O + 5-Oxo-4,5-dihydrofuran-2-acetate → H+ + 3-Oxoadipate | cytosol | 3.1.1.24 | WP_058185265.1 | -
3-oxoadipate CoA-transferase | Succinyl-CoA + 3-Oxoadipate → 3-Oxoadipyl-CoA + Succinate | cytosol | 2.8.3.6 | - | -

Genes: WP_082661912.1, WP_058185265.1